Organism: Spirodela polyrhiza. PlantSEED functional roles with their genes and reactions; genes were assigned by protein similarity to curated Arabidopsis enzymes.

UDP-arabinose 4-epimerase (EC 5.1.3.5)
  genes: Spipo32G0004600
  UDP-L-arabinose <=> UDP-xylose
UDP-sugar pyrophosphorylase (EC 2.7.7.64)
  genes: Spipo8G0011100, Spipo7G0027800
  UTP + H+ + beta-L-Arabinose 1-phosphate <=> PPi + UDP-L-ARABINOSE
  PPi + UDPgalacturonate <=> UTP + H+ + D-Galacturonate 1-phosphate
  UTP + H+ + 1-Phospho-alpha-D-glucuronate <=> PPi + UDPglucuronate
L-arabinokinase (EC 2.7.1.46)
  genes: Spipo12G0062800
  ATP + alpha-L-Arabinose <=> ADP + H+ + beta-L-Arabinose 1-phosphate

PlantSEED subsystem: UDP-L-arabinose biosynthesis.
Class: Carbohydrates
MetaCyc pathways covered: UDP-β-L-arabinose biosynthesis I (from UDP-α-D-xylose); UDP-β-L-arabinose biosynthesis II (from β-L-arabinose)